Glycolysis in Spiroplasma litorale

Class: Carbohydrate degradation. Proteins placed by automatic annotation (unreviewed entries).

Sub-pathway: D-glyceraldehyde 3-phosphate and glycerone phosphate from D-glucose
Step 2 of 4: glucose-6-phosphate isomerase (EC 5.3.1.9). Genes: pgi (SLITO_v1c02300, A0A0K1W0P9)
  alpha-D-glucose 6-phosphate = beta-D-fructose 6-phosphate [RHEA:11816]
Step 3 of 4: 6-phosphofructokinase (EC 2.7.1.11). Genes: pfkA (SLITO_v1c09050, A0A0K1W2W2)
  beta-D-fructose 6-phosphate + ATP = beta-D-fructose 1,6-bisphosphate + ADP + H(+) [RHEA:16109]

Sub-pathway: D-glyceraldehyde 3-phosphate from glycerone phosphate
Step 1 of 1: triose-phosphate isomerase (EC 5.3.1.1). Genes: tpiA (SLITO_v1c09380, A0A0K1W2J0)
  D-glyceraldehyde 3-phosphate = dihydroxyacetone phosphate [RHEA:18585]

Sub-pathway: pyruvate from D-glyceraldehyde 3-phosphate
Step 2 of 5: phosphoglycerate kinase (EC 2.7.2.3). Genes: pgk (SLITO_v1c01670, A0A0K1W0Z1)
  (2R)-3-phosphoglycerate + ATP = (2R)-3-phospho-glyceroyl phosphate + ADP [RHEA:14801]
Step 3 of 5: phosphoglycerate mutase (2,3-diphosphoglycerate-dependent) (EC 5.4.2.11); phosphoglycerate mutase (2,3-diphosphoglycerate-independent) (EC 5.4.2.12). Genes: pgm (SLITO_v1c09360, A0A0K1W366)
  (2R)-2-phosphoglycerate = (2R)-3-phosphoglycerate [RHEA:15901]
Step 4 of 5: phosphopyruvate hydratase (EC 4.2.1.11). Genes: eno (SLITO_v1c09100, A0A0K1W2W7)
  (2R)-2-phosphoglycerate = phosphoenolpyruvate + H2O [RHEA:10164]
Step 5 of 5: pyruvate kinase (EC 2.7.1.40). Genes: pyk (SLITO_v1c09040, A0A0K1W2F5), pyk (SLITO_v1c08980, A0A0K1W338)
  pyruvate + ATP = phosphoenolpyruvate + ADP + H(+) [RHEA:18157]
